A KEGG organism pathway
Organism: Methanothrix soehngenii (Prokaryotes > Archaea > Methanobacteriota > Methanothrix)
Derived from the reference map by orthology, which does not show that the pathway is active here.

## Reactions
L-Arginine => Agmatine. L-Arginine <=> Agmatine + CO2 (R00566, EC 4.1.1.19). Catalysed by arginine decarboxylase: speA (MCON_3166).
Agmatine => N-Carbamoylputrescine. Agmatine + H2O <=> N-Carbamoylputrescine + Ammonia (R01416, EC 3.5.3.12). Catalysed by agmatine deiminase: MCON_3455.
Creatinine <=> Creatine. Creatinine + H2O <=> Creatine (R01884, EC 3.5.2.10). Catalysed by creatinine amidohydrolase: MCON_1443.
Creatinine => N-Methylhydantoin. Creatinine + H2O <=> N-Methylhydantoin + Ammonia (R02922, EC 3.5.4.21). Catalysed by cytosine/creatinine deaminase: fcy1 (MCON_0322).
L-erythro-4-Hydroxyglutamate => (4R)-4-Hydroxy-2-oxoglutarate. L-erythro-4-Hydroxyglutamate + 2-Oxoglutarate <=> (4R)-4-Hydroxy-2-oxoglutarate + L-Glutamate (R05052, EC 2.6.1.1). Catalysed by aspartate aminotransferase: aspC (MCON_3113), aspC (MCON_2775), aspC (MCON_2296).

Name of this pathway: Arginine and proline metabolism - Methanothrix soehngenii
KEGG pathway mcj00330
Class: Metabolism > Amino acid metabolism
